One subsystem of EMBL GEMs Zobellia galactanivorans DsiJT, a genome-scale metabolic model of Zobellia galactanivorans DsiJT: 4 reactions and 3 genes.
The model file names no subsystems; reactions are grouped by the subsystem or pathway that their identifiers have in BiGG, VMH, KEGG or MetaCyc, so a group may be only a fragment of its pathway.

1. Deoxycytidine kinase, EC 2.7.1.145, 2.7.1.213, 2.7.1.74
   ATP + Deoxycytidine → ADP + DCMP + H+  (cytosol)
   Genes: WP_046287740.1

2. Deoxyinosine kinase
   ATP + Deoxyinosine → ADP + DIMP  (cytosol)
   Genes: WP_046287464.1

3. Phosphoribosylaminoimidazole synthetase, EC 6.3.3.1
   ATP + 2-(Formamido)-N1-(5-phospho-D-ribosyl)acetamidine → ADP + 5-amino-1-(5-phospho-D-ribosyl)imidazole + H+ + Phosphate  (cytosol)
   Genes: WP_013994136.1

4. Uricase, EC 1.7.3.3
   2 H2O + O2 + Urate → Allantoin + CO2 + Hydrogen peroxide  (cytosol)

Subsystem: Nucleotides and nucleic acids